EMBL GEMs Hirschia maritima DSM 19733: Alanine and Aspartate Metabolism
Organism: Hirschia maritima DSM 19733
5 reactions and 7 genes.
The model file names no subsystems; reactions are grouped by the subsystem or pathway that their identifiers have in BiGG, VMH, KEGG or MetaCyc, so a group may be only a fragment of its pathway.

1. Alanine racemase (ALAR), EC 5.1.1.1
   L-Alanine <=> D-Alanine  (cytosol)
   Genes: WP_018996129.1

2. L-alanine transaminase (ALATA_L), EC 2.6.1.2
   2-Oxoglutarate + L-Alanine <=> L-Glutamate + Pyruvate  (cytosol)
   Genes: WP_018996221.1

3. Aspartate transaminase (ASPTA), EC 2.6.1.1
   2-Oxoglutarate + L-Aspartate <=> L-Glutamate + Oxaloacetate  (cytosol)
   Genes: WP_018995847.1 or WP_026296759.1

4. L-asparaginase (ASNN), EC 3.5.1.38
   L-Asparagine + H2O => L-Aspartate + Ammonium  (cytosol)
   Genes: WP_018995739.1 or WP_018996644.1

5. L-aspartate oxidase (ASPO1), EC 1.4.3.2
   L-Aspartate + H2O + O2 => Hydrogen peroxide + Ammonium + Oxaloacetate  (cytosol)
   Genes: WP_018996458.1

Genes: WP_018996129.1, WP_018996221.1, WP_018995739.1, WP_018996644.1, WP_018996458.1, WP_018995847.1, WP_026296759.1